# Vesicle trafficking > Golgi-ER retrograde trafficking > vesicle tethering > COG tethering complex > component COG7

Organism: Setaria italica
Source: MapMan bin assignment (PLAZA 5.0)

Genes assigned to this bin (1):
- Seita.4G267100

Identifier: 22.2.3.1.7
Parent bin: Vesicle trafficking > Golgi-ER retrograde trafficking > vesicle tethering > COG tethering complex
